# Vitamin B6 metabolism - Cyanobacterium endosymbiont of Rhopalodia gibberula
KEGG pathway cer00750
Organism: Cyanobacterium endosymbiont of Rhopalodia gibberula (Prokaryotes > Bacteria > Cyanobacteriota > unclassified Cyanobacteria)
Derived from the reference map by orthology, which does not show that the pathway is active here.
Class: Metabolism > Metabolism of cofactors and vitamins

Reactions
- 3-Amino-2-oxopropyl phosphate => Pyridoxine phosphate. 3-Amino-2-oxopropyl phosphate + 1-Deoxy-D-xylulose 5-phosphate <=> Pyridoxine phosphate + Orthophosphate + 2 H2O (R05838, EC 2.6.99.2). Catalysed by pyridoxine 5-phosphate synthase: pdxJ (RGRSB_0887).
- Pyridoxine phosphate => Pyridoxal phosphate. Pyridoxine phosphate + Oxygen <=> Hydrogen peroxide + Pyridoxal phosphate (R00278, EC 1.4.3.5). Catalysed by pyridoxamine 5'-phosphate oxidase: pdxH (RGRSB_1081).
- O-Phospho-4-hydroxy-L-threonine => 4-Hydroxy-L-threonine. O-Phospho-4-hydroxy-L-threonine + H2O <=> 4-Hydroxy-L-threonine + Orthophosphate (R05086, EC 4.2.3.1). Catalysed by threonine synthase: thrC (RGRSB_0125), thrC1 (RGRSB_0241).
- Pyridoxine <=> Pyridoxal. Pyridoxine + Oxygen <=> Pyridoxal + Hydrogen peroxide (R01711, EC 1.4.3.5). Catalysed by pyridoxamine 5'-phosphate oxidase: pdxH.
- Pyridoxamine phosphate => Pyridoxal phosphate. Pyridoxamine phosphate + H2O + Oxygen <=> Pyridoxal phosphate + Ammonia + Hydrogen peroxide (R00277, EC 1.4.3.5). Catalysed by pyridoxamine 5'-phosphate oxidase: pdxH.
- Pyridoxamine <=> Pyridoxal. Pyridoxamine + H2O + Oxygen <=> Pyridoxal + Ammonia + Hydrogen peroxide (R01710, EC 1.4.3.5). Catalysed by pyridoxamine 5'-phosphate oxidase: pdxH.
